Organism: Durio zibethinus
Source: MapMan bin assignment (PLAZA 5.0)

Genes assigned to this bin (2):
- Duzib114G0362
- Duzib106G0184

MapMan bin: Solute transport > carrier-mediated transport > APC superfamily > AAAP family > proline transporter (ProT)
Identifier: 24.2.3.4.3
Parent bin: Solute transport > carrier-mediated transport > APC superfamily > AAAP family
